Pathway: Caprolactam degradation - Xanthomonas translucens pv. undulosa
KEGG pathway xtn00930
Organism: Xanthomonas translucens pv. undulosa (Prokaryotes > Bacteria > other Gammaproteobacteria > Xanthomonas)
Genes are placed on KEGG's reference pathway by orthology. The organism may not use every step.
Class: Metabolism > Xenobiotics biodegradation and metabolism

[Reactions]
  epsilon-Caprolactone => 6-Hydroxyhexanoic acid. epsilon-Caprolactone + H2O <=> 6-Hydroxyhexanoic acid (R03751, EC 3.1.1.17). Catalysed by gluconolactonase: FD63_19390.
  5-Carboxy-2-pentenoyl-CoA => (3S)-3-Hydroxyadipyl-CoA. 5-Carboxy-2-pentenoyl-CoA + H2O <=> (3S)-3-Hydroxyadipyl-CoA (R06942, EC 4.2.1.17). Catalysed by 3-hydroxyacyl-CoA dehydrogenase / enoyl-CoA hydratase / 3-hydroxybutyryl-CoA epimerase: FD63_05805.
  (3S)-3-Hydroxyadipyl-CoA => 3-Oxoadipyl-CoA. (3S)-3-Hydroxyadipyl-CoA + NAD+ <=> 3-Oxoadipyl-CoA + NADH + H+ (R06941, EC 1.1.1.35). Catalysed by 3-hydroxyacyl-CoA dehydrogenase / enoyl-CoA hydratase / 3-hydroxybutyryl-CoA epimerase: FD63_05805.
